1-deoxy-D-xylulose 5-phosphate biosynthesis in Bacillus aquiflavi

Class: Metabolic intermediate biosynthesis. Proteins placed by automatic annotation (unreviewed entries).

Sub-pathway: 1-deoxy-D-xylulose 5-phosphate from D-glyceraldehyde 3-phosphate and pyruvate
Step 1 of 1: 1-deoxy-D-xylulose-5-phosphate synthase (EC 2.2.1.7). Genes: dxs (G4D64_01095, A0A6B3VX75)
  D-glyceraldehyde 3-phosphate + pyruvate + H(+) = 1-deoxy-D-xylulose 5-phosphate + CO2 [RHEA:12605]
